Citric Acid Cycle in Flavobacterium beibuense F44 8
Subsystem of EMBL GEMs Flavobacterium beibuense F44 8, a genome-scale metabolic model of Flavobacterium beibuense F44 8. It holds 11 reactions and 13 genes.
The model file names no subsystems; reactions are grouped by the subsystem or pathway that their identifiers have in BiGG, VMH, KEGG or MetaCyc, so a group may be only a fragment of its pathway.

1. Oxoglutarate dehydrogenase (dihydrolipoamide S-succinyltransferase) (AKGDb), EC 2.3.1.61
   CoA + S Succinyldihydrolipoamide => Succinyl-CoA + Dihydrolipoamide  (cytosol)
   Genes: WP_035132427.1 or WP_035135277.1

2. Succinyl-CoA synthetase (ADP-forming) (SUCOAS), EC 6.2.1.5
   ATP + CoA + Succinate <=> ADP + Phosphate + Succinyl-CoA  (cytosol)
   Genes: WP_035131199.1 and WP_035131973.1

3. Fumarase (FUM), EC 4.2.1.2
   Fumarate + H2O <=> L-Malate  (cytosol)
   Genes: WP_035133682.1

4. Malate dehydrogenase (MDH), EC 1.1.1.37
   L-Malate + NAD+ <=> H+ + NADH + Oxaloacetate  (cytosol)
   Genes: WP_035132641.1

5. Citrate synthase (CS), EC 2.3.3.3
   Acetyl-CoA + H2O + Oxaloacetate => Citrate + CoA + H+  (cytosol)
   Genes: WP_035129847.1

6. Aconitase (ACONT), EC 4.2.1.3
   Citrate <=> Isocitrate  (cytosol)
   Genes: WP_035132302.1

7. Isocitrate dehydrogenase (NADP) (ICDHyr), EC 1.1.1.42
   Isocitrate + NADP+ <=> 2-Oxoglutarate + CO2 + NADPH  (cytosol)
   Genes: WP_035131997.1

8. 2-Oxogluterate dehydrogenase (AKGDH), EC 2.3.1.61
   2-Oxoglutarate + CoA + NAD+ => CO2 + NADH + Succinyl-CoA  (cytosol)
   Genes: WP_035130862.1 and WP_035135277.1 and WP_035135279.1

9. 2 oxoglutarate decarboxylase (OXGDC), EC 4.1.1.71
   2-Oxoglutarate + H+ => CO2 + Succinic semialdehyde  (cytosol)
   Genes: WP_035131060.1

10. Malate dehydrogenase (ubiquinone 8 as acceptor) (MDH2)
   L-Malate + Ubiquinone-8 => Oxaloacetate + Ubiquinol-8  (cytosol)
   Genes: WP_035132557.1

11. Malate dehydrogenase (menaquinone 8 as acceptor) (MDH3)
   L-Malate + Menaquinone 8 => Menaquinol 8 + Oxaloacetate  (cytosol)
   Genes: WP_035132557.1